A KEGG organism pathway
Organism: Acholeplasma oculi (Prokaryotes > Bacteria > Mycoplasmatota > Acholeplasma)
The steps and any description are KEGG's general ones. This genome's genes are matched to them by orthology.

Genes:
rpoB (Aocu_12870): DNA-directed RNA polymerase, subunit beta [K03043; EC 2.7.7.6]
rpoC (Aocu_12860): DNA-directed RNA polymerase, subunit beta' [K03046; EC 2.7.7.6]
rpoA (Aocu_13430): DNA-directed RNA polymerase subunit alpha [K03040; EC 2.7.7.6]
rpoZ (Aocu_11270): DNA-directed RNA polymerase subunit omega [K03060; EC 2.7.7.6]
Aocu_14490: hypothetical protein [K03048]

This pathway is RNA polymerase - Acholeplasma oculi.
KEGG pathway aoc03020
Class: Genetic Information Processing > Transcription
